A KEGG organism pathway
Organism: Frigoribacterium sp. NBH87 (Prokaryotes > Bacteria > Actinomycetota > Frigoribacterium)
Genes are placed on KEGG's reference pathway by orthology. The organism may not use every step.

## Reactions
  1-Acyl-sn-glycerol 3-phosphate => Phosphatidate. Phosphatidate + CoA <=> 1-Acyl-sn-glycerol 3-phosphate + Acyl-CoA (R02241, EC 2.3.1.51). Catalysed by 1-acyl-sn-glycerol-3-phosphate acyltransferase: F1C15_02560, F1C15_11125, F1C15_12570.
  sn-Glycerol 3-phosphate => Glycerol. sn-Glycerol 3-phosphate + H2O <=> Glycerol + Orthophosphate (R00841, EC 3.1.3.21). Catalysed by glycerol-1-phosphatase: F1C15_03240.
  Glycerol => sn-Glycerol 3-phosphate. ATP + Glycerol <=> ADP + sn-Glycerol 3-phosphate (R00847, EC 2.7.1.30). Catalysed by glycerol kinase: glpK (F1C15_02350).
  1,2-Diacyl-sn-glycerol => Phosphatidate. ATP + 1,2-Diacyl-sn-glycerol <=> ADP + Phosphatidate (R02240, EC 2.7.1.107). Catalysed by diacylglycerol kinase (ATP): F1C15_09880, F1C15_12285.
  Digalactosyl-diacylglycerol => 1,2-Diacyl-3-beta-D-galactosyl-sn-glycerol. Digalactosyl-diacylglycerol + H2O <=> 1,2-Diacyl-3-beta-D-galactosyl-sn-glycerol + D-Galactose (R04470, EC 3.2.1.22). Catalysed by alpha-galactosidase: F1C15_10860.
  Glycerol <=> Glycerone. Glycerol + NAD+ <=> Glycerone + NADH + H+ (R01034, EC 1.1.1.6). Catalysed by glycerol dehydrogenase: F1C15_02615.
  Glycerone => Glycerone phosphate. Phosphoenolpyruvate + Glycerone <=> Pyruvate + Glycerone phosphate (R01012, EC 2.7.1.121). Catalysed by phosphoenolpyruvate---glycerone phosphotransferase subunit DhaK: dhaK (F1C15_02340); phosphoenolpyruvate---glycerone phosphotransferase subunit DhaL: dhaL (F1C15_02335); phosphoenolpyruvate---glycerone phosphotransferase subunit DhaM: F1C15_02330.
  D-Glycerate => 2-Phospho-D-glycerate. D-Glycerate + ATP <=> 2-Phospho-D-glycerate + ADP (R08572, EC 2.7.1.165). Catalysed by glycerate 2-kinase: F1C15_04740.
  Glycerol <=> D-Glyceraldehyde. Glycerol + NADP+ <=> D-Glyceraldehyde + NADPH + H+ (R01041, EC 1.1.1.2). Catalysed by alcohol dehydrogenase (NADP+): F1C15_02795, F1C15_06455, F1C15_01140.

The pathway described above: Glycerolipid metabolism - Frigoribacterium sp. NBH87
KEGG pathway frn00561
Class: Metabolism > Lipid metabolism
